Pyridoxal 5'-phosphate salvage in secondary endosymbiont of Heteropsylla cubana

Class: Cofactor metabolism. Proteins placed by automatic annotation (unreviewed entries).

Sub-pathway: pyridoxal 5'-phosphate from pyridoxine 5'-phosphate
Step 1 of 1: pyridoxal 5'-phosphate synthase (EC 1.4.3.5). Genes: pdxH (A35E_00188, J3Z5A4)
  pyridoxine 5'-phosphate + O2 = pyridoxal 5'-phosphate + H2O2 [RHEA:15149]
  pyridoxamine 5'-phosphate + O2 + H2O = pyridoxal 5'-phosphate + H2O2 + NH4(+) [RHEA:15817]
